Organism: Rattus norvegicus (translated from human by orthology)
Evidence: text mining, prediction, high-throughput screens or automatic expansion of pathway diagrams; not curated as such by hand

Text-mined or predicted regulation:
Tbx15 induces transcription of [this gene product] [ExTRI; PMID 23507146]
Transcription factors without a cited paper, each regulates transcription of [this gene product]: A0A8I5ZMQ8, Fos, Foxa1, Gata2, Tfap2c [PAZAR, DoRothEA confidence D]

Target: A6HWE1
Identifier: A6HWE1